Isopentenyl diphosphate biosynthesis via DXP pathway in Vreelandella rituensis

Class: Isoprenoid biosynthesis. Proteins placed by automatic annotation (unreviewed entries).

Sub-pathway: isopentenyl diphosphate from 1-deoxy-D-xylulose 5-phosphate
Step 1 of 6: 1-deoxy-D-xylulose-5-phosphate reductoisomerase (EC 1.1.1.267). Genes: dxr (DU506_05630, A0A368U8Z1)
  2-C-methyl-D-erythritol 4-phosphate + NADP(+) = 1-deoxy-D-xylulose 5-phosphate + NADPH + H(+) [RHEA:13717]
Step 2 of 6: 2-C-methyl-D-erythritol 4-phosphate cytidylyltransferase (EC 2.7.7.60). Genes: ispD (DU506_03550, A0A368UCC8)
  2-C-methyl-D-erythritol 4-phosphate + CTP + H(+) = 4-CDP-2-C-methyl-D-erythritol + diphosphate [RHEA:13429]
Step 3 of 6: 4-(cytidine 5'-diphospho)-2-C-methyl-D-erythritol kinase (EC 2.7.1.148). Genes: ispE (DU506_12355, A0A368TYP8)
  4-CDP-2-C-methyl-D-erythritol + ATP = 4-CDP-2-C-methyl-D-erythritol 2-phosphate + ADP + H(+) [RHEA:18437]
Step 4 of 6: 2-C-methyl-D-erythritol 2,4-cyclodiphosphate synthase (EC 4.6.1.12). Genes: ispF (DU506_03555, A0A368U8B4)
  4-CDP-2-C-methyl-D-erythritol 2-phosphate = 2-C-methyl-D-erythritol 2,4-cyclic diphosphate + CMP [RHEA:23864]
Step 5 of 6: (E)-4-hydroxy-3-methylbut-2-enyl-diphosphate synthase (flavodoxin) (EC 1.17.7.3). Genes: ispG (DU506_07405, A0A368UB77)
  (2E)-4-hydroxy-3-methylbut-2-enyl diphosphate + oxidized [flavodoxin] + H2O + 2 H(+) = 2-C-methyl-D-erythritol 2,4-cyclic diphosphate + reduced [flavodoxin] [RHEA:43604]
Step 6 of 6: 4-hydroxy-3-methylbut-2-enyl diphosphate reductase (EC 1.17.7.4). Genes: ispH (DU506_11945, A0A368TZM7)
  isopentenyl diphosphate + 2 oxidized [2Fe-2S]-[ferredoxin] + H2O = (2E)-4-hydroxy-3-methylbut-2-enyl diphosphate + 2 reduced [2Fe-2S]-[ferredoxin] + 2 H(+) [RHEA:24488]
  dimethylallyl diphosphate + 2 oxidized [2Fe-2S]-[ferredoxin] + H2O = (2E)-4-hydroxy-3-methylbut-2-enyl diphosphate + 2 reduced [2Fe-2S]-[ferredoxin] + 2 H(+) [RHEA:24825]
